superpathway of pyrimidine deoxyribonucleotides de novo biosynthesis

Organism: Eutrema salsugineum
Source: EsalsugineumCyc enzyme list, placed on PMN pathways by enzyme name (computationally predicted pathway/genome database)

Reaction steps:
[UMP biosynthesis I]
1. 2 ATP + L-glutamine + hydrogen carbonate + H2O => L-glutamate + carbamoyl phosphate + 2 ADP + phosphate + 2 H+ (EC 6.3.5.5; CARBPSYN-RXN)
   enzyme: carbamoyl phosphate synthetase, encoded by THHALV10018601M.G, THHALV10006598M.G
2. L-aspartate + carbamoyl phosphate => H+ + N-carbamoyl-L-aspartate + phosphate (EC 2.1.3.2; ASPCARBTRANS-RXN)
   enzyme: aspartate carbamoyltransferase, encoded by THHALV10020870M.G
3. H+ + N-carbamoyl-L-aspartate => (S)-dihydroorotate + H2O (EC 3.5.2.3; DIHYDROOROT-RXN)
   enzyme: dihydroorotase, encoded by THHALV10025474M.G
4. an electron-transfer quinone + (S)-dihydroorotate [in] => an electron-transfer quinol + orotate [in] (EC 1.3.5.2; DIHYDROOROTATE-DEHYDROGENASE-RXN; location: inner membrane (sensu Gram-negative Bacteria))
   enzyme: dihydroorotate dehydrogenase, encoded by THHALV10004171M.G
5. 5-phospho-α-D-ribose 1-diphosphate + orotate => orotidine 5'-phosphate + diphosphate (EC 2.4.2.10; OROPRIBTRANS-RXN)
   enzyme: orotate phosphoribosyltransferase, encoded by THHALV10010334M.G
6. orotidine 5'-phosphate + H+ => UMP + CO2 (EC 4.1.1.23; OROTPDECARB-RXN)
   enzyme: orotidine-5'-phosphate decarboxylase, encoded by THHALV10010334M.G
[UTP and CTP de novo biosynthesis]
7. ATP + UMP => ADP + UDP (EC 2.7.4.22, 2.7.4.14; RXN-12002)
   enzyme: UMP kinase, encoded by THHALV10026032M.G, THHALV10020471M.G, THHALV10021101M.G, THHALV10006205M.G, THHALV10004904M.G
8. ATP + UDP => ADP + UTP (EC 2.7.4.6; UDPKIN-RXN)
   no enzyme is linked to this step in the database
9. ATP + UTP + L-glutamine + H2O => 2 H+ + ADP + phosphate + CTP + L-glutamate (EC 6.3.4.2; CTPSYN-RXN)
   enzyme: CTP synthetase, encoded by THHALV10007135M.G, THHALV10020355M.G, THHALV10028554M.G, THHALV10016409M.G, THHALV10024728M.G
[pyrimidine deoxyribonucleotides de novo biosynthesis I]
10. UDP + a reduced thioredoxin => dUDP + an oxidized thioredoxin + H2O (EC 1.17.4.1; UDPREDUCT-RXN)
   enzyme: ribonucleoside-diphosphate reductase, encoded by THHALV10021074M.G, THHALV10027643M.G, THHALV10000480M.G, THHALV10024430M.G, THHALV10004569M.G
11. ATP + dUDP => ADP + dUTP (EC 2.7.4.6; DUDPKIN-RXN)
   no enzyme is linked to this step in the database
12. dUTP + H2O => H+ + dUMP + diphosphate (EC 3.6.1.23, 3.6.1.9; DUTP-PYROP-RXN)
   enzyme: dUTP diphosphatase, encoded by THHALV10011147M.G
13. a 5,10-methylenetetrahydrofolate + dUMP => dTMP + a 7,8-dihydrofolate (EC 2.1.1.45; THYMIDYLATESYN-RXN)
   enzyme: thymidylate synthase, encoded by THHALV10022646M.G, THHALV10024973M.G, THHALV10000156M.G
14. ATP + dTMP => ADP + dTDP (EC 2.7.4.12, 2.7.4.13, 2.7.4.9; DTMPKI-RXN)
   enzyme: dTMP kinase, encoded by THHALV10014606M.G, THHALV10011408M.G
15. ATP + dTDP => ADP + dTTP (EC 2.7.4.6; DTDPKIN-RXN)
   no enzyme is linked to this step in the database
16. H2O + CTP => H+ + phosphate + CDP (EC 3.6.1.15; RXN-12195)
   no enzyme is linked to this step in the database
17. CDP + a reduced thioredoxin => dCDP + an oxidized thioredoxin + H2O (EC 1.17.4.1; CDPREDUCT-RXN)
   enzyme: ribonucleoside-diphosphate reductase, encoded by THHALV10021074M.G, THHALV10027643M.G, THHALV10000480M.G, THHALV10024430M.G, THHALV10004569M.G
18. ATP + dCDP => ADP + dCTP (EC 2.7.4.6; DCDPKIN-RXN)
   no enzyme is linked to this step in the database

Genes (27): THHALV10018601M.G, THHALV10006598M.G, THHALV10020870M.G, THHALV10025474M.G, THHALV10004171M.G, THHALV10010334M.G, THHALV10026032M.G, THHALV10020471M.G, THHALV10021101M.G, THHALV10006205M.G, THHALV10004904M.G, THHALV10007135M.G, THHALV10020355M.G, THHALV10028554M.G, THHALV10016409M.G, THHALV10024728M.G, THHALV10021074M.G, THHALV10027643M.G, THHALV10000480M.G, THHALV10024430M.G, THHALV10004569M.G, THHALV10011147M.G, THHALV10022646M.G, THHALV10024973M.G, THHALV10000156M.G, THHALV10014606M.G, THHALV10011408M.G

Identifier: PWY-7211
Pathway class: Pyrimidine Deoxyribonucleotide De Novo Biosynthesis
Sub-pathways: UTP and CTP de novo biosynthesis; UMP biosynthesis I; superpathway of pyrimidine ribonucleotides de novo biosynthesis; pyrimidine deoxyribonucleotides de novo biosynthesis I
Linked pathways: L-glutamine -> L-glutamine biosynthesis I; L-aspartate -> L-aspartate biosynthesis

Summary (from the reference record of this pathway):
General Background Pyrimidine and purine nucleoside triphosphates are the activated precursors of DNA and RNA. The pyrimidine deoxyribonucleoside triphosphate dCTP and dTTP are incorporated into DNA while the ribonucleoside triphosphates CTP and UTP are incorporated into RNA. In addition, their diphosphates form activated derivatives of other molecules, such as UDP-α-D-glucose, CMP-3-deoxy-β-D-manno-octulosonate and dTDP-α-D-fucopyranose, for use in biosynthesis of polysaccharides, glycoproteins and phospholipids [PMID 9576794, 12369616, 16024685, 16669783]. In addition to de novo biosynthesis, salvage pathways reutilize exogenous free bases and nucleosides and some of the resulting pyrimidine nucleotides can enter the de novo biosynthesis pathways (see pyrimidine ribonucleosides salvage I, pyrimidine nucleobases salvage I and pyrimidine deoxyribonucleosides salvage). The de novo biosynthetic pathways consume relatively large amounts of high energy phosphate and reducing power, and thus organisms prefer to use salvage pathways when possible. However, the de novo biosynthetic pathways are necessary when exogenous precursors are limiting. In order to conserve resources, the de novo pathways are regulated both by allosteric enzymes and at the gene expression level. These essential, evolutionarily conserved biosynthetic and salvage pathways are found in both prokaryotes and eukaryotes. The pyrimidine nucleotide de novo biosynthetic pathway derives in part from the central metabolic precursors oxaloacetate and D-ribose 5-phosphate. L-aspartate, a precursor of pyrimidine ribonucleotides, is derived from oxaloacetate, which is generated in the TCA cycle. About This Pathway This superpathway illustrates the universal do novo biosynthetic route for producing pyrimidine ribonucleotides (CDP and UDP), and the most common route in which these ribonucleotides are converted to the deoxyribonucleotides, including the DNA-specific thymine deoxyribonucleoside triphosphate dTTP. This pathway is universal, and is found in archaea, bacteria, fungi, plants and animals. Deoxyribonucleotides are synthesized by reduction of ribonucleotides at the C2' position, which in this pathway is catalyzed by the rate-limiting enzyme EC 1.17.4.1, ribonucleoside-diphosphate reductase. Since this enzyme, which plays a central role in DNA replication and repair, can only perform the reduction of nucleoside-diphosphates, the conversion of the product of de novo biosynthesis, UMP, to a deoxyuridine form requires phosphorylation to UDP followed by reduction to dUDP. Likewise, reduction of the first cytidine-nucleotide that is formed de novo, CTP, to a deoxycytidine form requires dephosphorylation to CDP followed by reduction to dCDP. Formation of the DNA-specific end product dTTP requires reductive methylation of dUMP to dTMP by 5,10-methylenetetrahydropteroyl mono-L-glutamate catalyzed by thymidylate synthase (EC 2.1.1.45). The enzyme only accepts the mono-phosphorylated form dUMP. Thus, the first deoxyuridine nucleotide that is formed, dUDP, needs to be converted to the monophosphate form. This is done in two steps - phosphorylation to dUTP, followed by the removal of a diphosphate group, resulting in dUMP. Once dTMP is formed, two phosphorylations follow to form dTTP. The first step is catalyzed by the highly specific thymidylate kinase, while the second step is catalyzed by the broad substrate range enzyme nucleoside diphosphate kinase. In organisms that contain the enzyme dCTP deaminase (EC 3.5.4.13"), a second route forms dUMP from dCDP. dCDP is phosphorylated to dCTP, followed by deamination to dUTP and hydrolysis to dUMP (see pyrimidine deoxyribonucleotides de novo biosynthesis II).
